One subsystem of Path2Models BMID000000140914, a genome-scale metabolic model of Xanthomonas albilineans (strain GPE PC73 / CFBP 7063): 19 reactions and 24 genes.
The model assigns no subsystems; reactions are grouped by the KEGG pathway of their KEGG reaction, so a group may be only a fragment of its pathway. Arrows are two-way because the pipeline did not curate directions.

1. D-fructose-1,6-bisphosphate D-glyceraldehyde-3-phosphate-lyase (glycerone-phosphate-forming), EC 4.1.2.13
   D-fructofuranose 1,6-bisphosphate(4-) <-> D-glyceraldehyde 3-phosphate + glycerone phosphate  (intracellular)
   Genes: XALc_2301 or MetaCyc_GJN1_2293_MONOMER

2. D-glyceraldehyde-3-phosphate:NAD+ oxidoreductase (phosphorylating), EC 1.2.1.12, 1.2.1.13, 1.2.1.59
   H(+) + NADH(2-) + 3-phosphonato-D-glyceroyl phosphate(4-) <-> D-glyceraldehyde 3-phosphate + NAD(+) + phosphate  (intracellular)
   Genes: XALc_2306 or MetaCyc_GJN1_2298_MONOMER

3. D-glyceraldehyde-3-phosphate aldose-ketose-isomerase, EC 5.3.1.1
   glycerone phosphate <-> D-glyceraldehyde 3-phosphate  (intracellular)
   Genes: XALc_0996 or MetaCyc_GJN1_995_MONOMER

4. Sedoheptulose-7-phosphate:D-glyceraldehyde-3-phosphate glycolaldehyde transferase, EC 2.2.1.1
   sedoheptulose 7-phosphate(2-) + D-glyceraldehyde 3-phosphate <-> D-xylulose 5-phosphate(2-) + D-ribose 5-phosphate  (intracellular)
   Genes: XALc_2337 or MetaCyc_GJN1_2328_MONOMER

5. D-ribose-5-phosphate aldose-ketose-isomerase, EC 5.3.1.20, 5.3.1.6
   D-ribulose 5-phosphate(2-) <-> D-ribose 5-phosphate  (intracellular)
   Genes: XALc_0782 or MetaCyc_GJN1_781_MONOMER

6. D-Ribulose-5-phosphate 3-epimerase, EC 5.1.3.1
   D-xylulose 5-phosphate(2-) <-> D-ribulose 5-phosphate(2-)  (intracellular)
   Genes: XALc_0276 or MetaCyc_GJN1_276_MONOMER

7. D-Fructose 6-phosphate:D-glyceraldehyde-3-phosphate glycolaldehyde transferase, EC 2.2.1.1
   D-xylulose 5-phosphate(2-) + D-erythrose 4-phosphate(2-) <-> D-glyceraldehyde 3-phosphate + beta-D-fructofuranose 6-phosphate(2-)  (intracellular)
   Genes: XALc_2337 or MetaCyc_GJN1_2328_MONOMER

8. D-glyceraldehyde-3-phosphate:NADP+ oxidoreductase (phosphorylating), EC 1.2.1.13, 1.2.1.59
   H(+) + 3-phosphonato-D-glyceroyl phosphate(4-) + NADPH <-> NADP(+) + D-glyceraldehyde 3-phosphate + phosphate  (intracellular)
   Genes: XALc_2306 or MetaCyc_GJN1_2298_MONOMER

9. (S)-Malate:NADP+ oxidoreductase(oxaloacetate-decarboxylating), EC 1.1.1.38, 1.1.1.39, 1.1.1.40, 4.1.1.3
   CO(2) + pyruvate + NADPH <-> NADP(+) + (S)-malate  (intracellular)
   Genes: XALc_0739 or MetaCyc_GJN1_738_MONOMER

10. (S)-malate:NAD+ oxidoreductase, EC 1.1.1.299, 1.1.1.37, 1.1.1.38
   H(+) + NADH(2-) + oxaloacetate <-> NAD(+) + (S)-malate  (intracellular)
   Genes: XALc_0546 or MetaCyc_GJN1_545_MONOMER

11. (S)-malate:NAD+ oxidoreductase (decarboxylating), EC 1.1.1.38, 1.1.1.39, 1.1.1.40, 4.1.1.3
   NAD(+) + (S)-malate <-> NADH(2-) + CO(2) + pyruvate  (intracellular)
   Genes: XALc_0739 or MetaCyc_GJN1_738_MONOMER

12. phosphate:oxaloacetate carboxy-lyase (adding phosphate;phosphoenolpyruvate-forming), EC 4.1.1.31
   H(+) + oxaloacetate + phosphate <-> CO(2) + H2O + phosphoenolpyruvate  (intracellular)
   Genes: XALc_2789

13. ATP:oxaloacetate carboxy-lyase (transphosphorylating;phosphoenolpyruvate-forming), EC 4.1.1.49
   CO(2) + ADP + phosphoenolpyruvate <-> ATP + oxaloacetate  (intracellular)
   Genes: XALc_2789

14. (S)-malate:NADP+ oxidoreductase, EC 1.1.1.299, 1.1.1.82
   H(+) + oxaloacetate + NADPH <-> NADP(+) + (S)-malate  (intracellular)
   Genes: XALc_0546

15. L-Aspartate:2-oxoglutarate aminotransferase, EC 2.6.1.1
   oxaloacetate + L-glutamate <-> 2-oxoglutarate + L-aspartate(1-)  (intracellular)
   Genes: XALc_0871 or MetaCyc_GJN1_870_MONOMER or MetaCyc_GJN1_2570_MONOMER

16. L-Alanine:2-oxoglutarate aminotransferase, EC 2.6.1.2
   pyruvate + L-glutamate <-> 2-oxoglutarate + L-alanine zwitterion  (intracellular)
   Genes: XALc_0871 or XALc_1972

17. D-Fructose-1,6-bisphosphate 1-phosphohydrolase, EC 3.1.3.11
   H2O + D-fructofuranose 1,6-bisphosphate(4-) <-> beta-D-fructofuranose 6-phosphate(2-) + phosphate  (intracellular)
   Genes: XALc_0767

18. Sedoheptulose 1,7-bisphosphate D-glyceraldehyde-3-phosphate-lyase, EC 4.1.2.-, 4.1.2.13
   D-erythrose 4-phosphate(2-) + glycerone phosphate <-> sedoheptulose 1,7-bisphosphate(4-)  (intracellular)
   Genes: XALc_2301

19. ATP:3-phospho-D-glycerate 1-phosphotransferase, EC 2.7.2.3
   3-phosphonato-D-glyceroyl phosphate(4-) + ADP <-> 3-phospho-D-glycerate + ATP  (intracellular)
   Genes: XALc_2305 or MetaCyc_GJN1_2297_MONOMER

Subsystem: Carbon fixation in photosynthetic organisms